Urea cycle in Clostridium fermenticellae

Class: Nitrogen metabolism. Proteins placed by automatic annotation (unreviewed entries).

Sub-pathway: L-ornithine and urea from L-arginine
Step 1 of 1: arginase (EC 3.5.3.1). Genes: rocF (D4Z93_06975, A0A386H462)
  L-arginine + H2O = urea + L-ornithine [RHEA:20569]
